Myo-inositol degradation into D-glucuronate in Xylaria grammica

Class: Polyol metabolism. Proteins placed by automatic annotation (unreviewed entries).

Sub-pathway: D-glucuronate from myo-inositol
Step 1 of 1: inositol oxygenase (EC 1.13.99.1). Genes: EKO27_g7893 (A0A439CYF2)
  myo-inositol + O2 = D-glucuronate + H2O + H(+) [RHEA:23696]
